TCA cycle V (2-oxoglutarate synthase) in Pylaiella littoralis
Subsystem of 16bestgem Pylaiella littoralis, a genome-scale metabolic model of Pylaiella littoralis. It holds 6 reactions and 18 genes.

1. (S)-Malate hydro-lyase
   (S)-malate <-> fumarate + H2O  (cytosol)
   Genes: (P_littoralis_Contig750_8_1) or (P_littoralis_Contig11_9_2) or (P_littoralis_Contig923_16_5)

2. RXN-14971
   an electron-transfer quinone + succinate <-> an electron-transfer quinol + fumarate  (cytosol)
   Genes: (P_littoralis_Contig588_37_1) or (P_littoralis_Contig35_190_1) or (P_littoralis_Contig1204_7_1) or (P_littoralis_Contig980_15_1)

3. IDH (ambiguous)
   D-threo-isocitrate + NADP+ <-> 2-oxoglutarate + CO2 + NADPH  (cytosol)
   Genes: P_littoralis_Contig180_101_2

4. (S)-malate:NAD+ oxidoreductase
   (S)-malate + NAD+ <-> oxaloacetate + NADH + H+  (cytosol)
   Genes: (P_littoralis_Contig23_117_3) or (P_littoralis_Contig548_13_1) or (P_littoralis_Contig36_151_1) or (P_littoralis_Contig65_30_2) or (P_littoralis_Contig543_39_1) or (P_littoralis_Contig36_151_1 and P_littoralis_Contig543_39_1) or (P_littoralis_Contig462_43_5)

5. Citrate oxaloacetate-lyase ((pro-3S)-CH2COO- -> acetyl-CoA)
   acetyl-CoA + H2O + oxaloacetate -> citrate + coenzyme A + H+  (cytosol)
   Genes: (P_littoralis_Contig301_28_1) or (P_littoralis_Contig67_42_1)

6. Succinate:CoA ligase (ADP-forming)
   succinate + coenzyme A + ATP <-> ADP + phosphate + succinyl-CoA  (cytosol)
   Genes: (P_littoralis_Contig1074_11_1) or (P_littoralis_Contig573_34_1)